5-phospho-alpha-D-ribose 1-diphosphate biosynthesis in Richelia intracellularis HH01

Class: Metabolic intermediate biosynthesis. Proteins placed by automatic annotation (unreviewed entries).

Sub-pathway: 5-phospho-alpha-D-ribose 1-diphosphate from D-ribose 5-phosphate (route I)
Step 1 of 1: ribose-phosphate diphosphokinase (EC 2.7.6.1). Genes: prs (RINTHH_20920, M1X0G1)
  D-ribose 5-phosphate + ATP = 5-phospho-alpha-D-ribose 1-diphosphate + AMP + H(+) [RHEA:15609]
